RNA degradation - Cytobacillus spongiae
KEGG pathway cspg03018
Organism: Cytobacillus spongiae (Prokaryotes > Bacteria > Bacilli > Cytobacillus)
Projected from a reference pathway through KEGG orthologs, so not all of it need apply to this organism.
Class: Genetic Information Processing > Folding, sorting and degradation

[Genes]
eno (LS684_18240): phosphopyruvate hydratase [K01689; EC 4.2.1.11]
pnp (LS684_08485): polyribonucleotide nucleotidyltransferase [K00962; EC 2.7.7.8]
rnr (LS684_18220): ribonuclease R [K12573; EC 3.1.13.1]
LS684_01500: DEAD/DEAH box helicase [K05592; EC 5.6.2.7]
LS684_10995: DEAD/DEAH box helicase [K05592; EC 5.6.2.7]
LS684_12030: DEAD/DEAH box helicase [K05592; EC 5.6.2.7]
LS684_20130: DEAD/DEAH box helicase [K05592; EC 5.6.2.7]
recQ (LS684_10045): DNA helicase RecQ [K03654; EC 5.6.2.4]
LS684_13505: RecQ family ATP-dependent DNA helicase [K03654; EC 5.6.2.4]
recQ (LS684_23260): DNA helicase RecQ [K03654; EC 5.6.2.4]
rho (LS684_19400): transcription termination factor Rho [K03628]
rny (LS684_08620): ribonuclease Y [K18682; EC 3.1.-.-]
rny (LS684_20645): ribonuclease Y [K18682; EC 3.1.-.-]
rnjA (LS684_07300): ribonuclease J1 [K12574; EC 3.1.-.-]
LS684_08530: ribonuclease J [K12574; EC 3.1.-.-]
LS684_09665: ribonuclease J [K12574; EC 3.1.-.-]
LS684_20555: ribonuclease J [K12574; EC 3.1.-.-]
LS684_21710: ribonuclease J [K12574; EC 3.1.-.-]
pfkA (LS684_16065): 6-phosphofructokinase [K00850; EC 2.7.1.11]
dnaK (LS684_14880): molecular chaperone DnaK [K04043]
groL (LS684_01745): chaperonin GroEL [K04077; EC 5.6.1.7]
hfq (LS684_08745): RNA chaperone Hfq [K03666]
hfq (LS684_20880): RNA chaperone Hfq [K03666]
LS684_07170: RNA degradosome polyphosphate kinase [K00937; EC 2.7.4.1]
